L-serine biosynthesis in Salipiger abyssi

Class: Amino-acid biosynthesis. Proteins placed by automatic annotation (unreviewed entries).

Sub-pathway: L-serine from 3-phospho-D-glycerate
Step 1 of 3: phosphoglycerate dehydrogenase (EC 1.1.1.95). Genes: Ga0080574_TMP1827 (A0A1P8URX8)
  (2R)-3-phosphoglycerate + NAD(+) = 3-phosphooxypyruvate + NADH + H(+) [RHEA:12641]
Step 2 of 3: phosphoserine transaminase (EC 2.6.1.52). Genes: Ga0080574_TMP1828 (A0A1P8URY7)
  O-phospho-L-serine + 2-oxoglutarate = 3-phosphooxypyruvate + L-glutamate [RHEA:14329]
Step 3 of 3: phosphoserine phosphatase (EC 3.1.3.3). Genes: Ga0080574_TMP2847 (A0A1P8UUV6)
  O-phospho-D-serine + H2O = D-serine + phosphate [RHEA:24873]
  O-phospho-L-serine + H2O = L-serine + phosphate [RHEA:21208]
